One subsystem of EMBL GEMs Paenibacillus gorillae, a genome-scale metabolic model of Paenibacillus gorillae: 4 reactions and 3 genes.
The model file names no subsystems; reactions are grouped by the subsystem or pathway that their identifiers have in BiGG, VMH, KEGG or MetaCyc, so a group may be only a fragment of its pathway.

1. R R  butanediol dehydrogenase, EC 1.1.1.4
   NAD+ + R R 2 3 Butanediol ⇌ H+ + NADH + R Acetoin  (cytosol)
   Genes: WP_042166682.1

2. Acetoin dehydrogenase, EC 1.1.1.303
   NAD+ + R Acetoin → H+ + NADH + Diacetyl  (cytosol)
   Genes: WP_042168412.1

3. Acetoin dehydrogenase
   NADP+ + R Acetoin → H+ + NADPH + Diacetyl  (cytosol)
   Genes: WP_042168412.1

4. HCO3 equilibration reaction, EC 4.2.1.1
   CO2 + H2O ⇌ H+ + Bicarbonate  (cytosol)
   Genes: WP_042168508.1 (can also be spontaneous)

Subsystem: Butanoate metabolism